Protein homeostasis > ubiquitin-proteasome system > 26S proteasome > 19S regulatory particle > non-ATPase components > regulatory component RPN8
Glycine max, MapMan bin assignment (PLAZA 5.0)

Identifier: 19.2.5.2.2.7
Parent bin: Protein homeostasis > ubiquitin-proteasome system > 26S proteasome > 19S regulatory particle > non-ATPase components

Genes assigned to this bin (2):
- LOC100815353 (probable 26S proteasome non-ATPase regulatory subunit 7-like)
- LOC100790393 (26S proteasome non-ATPase regulatory subunit 7 homolog A)
